Organism: Flavobacterium cheniae. Proteins placed by automatic annotation (unreviewed entries).

Sub-pathway: XMP from IMP
Step 1 of 1: IMP dehydrogenase (EC 1.1.1.205). Genes: guaB (IP97_02147, A0A562KCD3)
  IMP + NAD(+) + H2O = XMP + NADH + H(+) [RHEA:11708]

Pathway: XMP biosynthesis via de novo pathway (purine metabolism) in Flavobacterium cheniae.
